# Cell cycle organisation > cytokinesis > preprophase microtubule organization > mitosis division plane protein (TAN1)

Organism: Oryza brachyantha
Source: MapMan bin assignment (PLAZA 5.0)

Genes assigned to this bin (1):
- OB02G23770

Identifier: 13.4.1.3
Parent bin: Cell cycle organisation > cytokinesis > preprophase microtubule organization
